Betaine biosynthesis via choline pathway in Streptomyces asoensis

Class: Amine and polyamine biosynthesis. Proteins placed by automatic annotation (unreviewed entries).

Sub-pathway: betaine aldehyde from choline (cytochrome c reductase route)
Step 1 of 1: choline dehydrogenase (EC 1.1.99.1). Genes: betA (G9272_02860, A0A6M4WHT7)
  choline + A = betaine aldehyde + AH2 [RHEA:17433]
